# Fam78a
Organism: Mus musculus (translated from human by orthology)
Evidence: text mining, prediction, high-throughput screens or automatic expansion of pathway diagrams; not curated as such by hand
Identifier: Q8C552
Protein name: Protein FAM78A

Text-mined or predicted regulation:
1. Egr1 (Early growth response protein 1) regulates transcription of Fam78a [PAZAR, DoRothEA confidence D; PMID 20690147]
2. Transcription factors without a cited paper, each regulates transcription of Fam78a: Atf7, Bcl6, Bhlhe22, Bhlhe40, Crem, E2f6, Gabpa, Gm28047, Irf2, Klf1, Klf13, Kmt2a, Maz, Neurod1, Nfe2l2, Nr4a1, Pax5, Srebf1, Srf, Tcf3, Terf1, Terf2, Zfp384, Zhx1, Zkscan1 [ReMap, DoRothEA confidence D]; Bcl3, Brf2, Ccnt2, Fosl1, Gata2, Gtf2b, Hdac2, Hmgn3, Max, Rad21, Setdb1, Sin3a, Sirt6, Spi1 [ENCODE-proximal]; Cebpa [ARACNe-GTEx, PAZAR, DoRothEA confidence D]; Ctcf, Hnf4a, Tfap2c [PAZAR, DoRothEA confidence D]; Ets1, Stat1 [ENCODE-proximal, PAZAR, ReMap, DoRothEA confidence B]; Fli1, Lyl1, Maf [ARACNe-GTEx, ReMap, DoRothEA confidence C]; Myc [ENCODE-proximal, HOCOMOCO, ReMap, DoRothEA confidence C]; Thap1 [HOCOMOCO, ReMap, DoRothEA confidence C]; Zbtb7a [ENCODE-proximal, ReMap, DoRothEA confidence D]